Acetyl-CoA biosynthesis in Actinomadura soli

Class: Metabolic intermediate biosynthesis. Proteins placed by automatic annotation (unreviewed entries).

Sub-pathway: acetyl-CoA from acetate
Step 1 of 2: acetate kinase (EC 2.7.2.1). Genes: ackA (ETD83_25185, A0A5C4J6M5), ackA (ETD83_21310, A0A5C4JA42)
  acetate + ATP = acetyl phosphate + ADP [RHEA:11352]
